Organism: Trifolium pratense
Source: MapMan bin assignment (PLAZA 5.0)

Genes assigned to this bin (2):
- TPR.G28726
- TPR.G24334

MapMan bin: Photosynthesis > photophosphorylation > photosystem II > photosynthetic acclimation > regulatory phosphorylation > protein kinase (STN8)
Identifier: 1.1.1.5.1.2
Parent bin: Photosynthesis > photophosphorylation > photosystem II > photosynthetic acclimation > regulatory phosphorylation
